Riboflavin biosynthesis in Phialophora macrospora

Class: Cofactor biosynthesis. Proteins placed by automatic annotation (unreviewed entries).

Sub-pathway: 2-hydroxy-3-oxobutyl phosphate from D-ribulose 5-phosphate
Step 1 of 1: 3,4-dihydroxy-2-butanone-4-phosphate synthase (EC 4.1.99.12). Genes: PV04_01789 (A0A0D2D7X9)
  D-ribulose 5-phosphate = (2S)-2-hydroxy-3-oxobutyl phosphate + formate + H(+) [RHEA:18457]

Sub-pathway: riboflavin from 2-hydroxy-3-oxobutyl phosphate and 5-amino-6-(D-ribitylamino)uracil
Step 1 of 2: 6,7-dimethyl-8-ribityllumazine synthase (EC 2.5.1.78). Genes: PV04_00612 (A0A0D2D4D1)
  (2S)-2-hydroxy-3-oxobutyl phosphate + 5-amino-6-(D-ribitylamino)uracil = 6,7-dimethyl-8-(1-D-ribityl)lumazine + phosphate + 2 H2O + H(+) [RHEA:26152]
